L-lysine biosynthesis V in Candidatus Scatosoma pullistercoris
Subsystem of SRR22360832_bin.23 (ParkinsonLab/Chicken_microbiome), a genome-scale metabolic model of Candidatus Scatosoma pullistercoris. It holds 5 reactions and 2 genes.

reaction | equation | compartment | EC | gene rule | PMID
Isocitrate:NAD+ oxidoreductase (decarboxylating) | NAD + Isocitrate -> NADH + 2-Oxoglutarate + CO2 | cytosol | 1.1.1.87, 1.1.1.286 | k141_34095_486_1607 | -
L-2-Aminoadipate:2-oxoglutarate aminotransferase | 2-Oxoglutarate + L-2-Aminoadipate <-> L-Glutamate + 2-Oxoadipate | cytosol | 2.6.1.39 | k141_34593_2476_1289 | -
(1R,2S)-1-hydroxybutane-1,2,4-tricarboxylate:NAD+ oxidoreductase (decarboxylating) | NAD + Homoisocitrate -> NADH + CO2 + 2-Oxoadipate | cytosol | 1.1.1.87, 1.1.1.286 | k141_34095_486_1607 | -
Isocitrate:NAD+ oxidoreductase (decarboxylating) | NAD + D-threo-Isocitric acid -> NADH + 2-Oxoglutarate + CO2 | cytosol | 1.1.1.87, 1.1.1.286 | k141_34095_486_1607 | -
Isocitrate:NAD+ oxidoreductase (decarboxylating) | NAD + D-erythro-Isocitric acid -> NADH + 2-Oxoglutarate + CO2 | cytosol | 1.1.1.87, 1.1.1.286 | k141_34095_486_1607 | -